Organism: Astyanax mexicanus. Proteins placed by automatic annotation (unreviewed entries).

Member: cholesterol 7-desaturase (EC 1.14.19.21). Genes: ENSAMXG00000016216.2 (W5LA40)
  cholesterol + NADPH + O2 + H(+) = 7-dehydrocholesterol + NADP(+) + 2 H2O [RHEA:45024]
  cholesterol + NADH + O2 + H(+) = 7-dehydrocholesterol + NAD(+) + 2 H2O [RHEA:51644]

Pathway: dafachronic acid biosynthesis (steroid hormone biosynthesis) in Astyanax mexicanus.
